A KEGG organism pathway
Organism: Salegentibacter sp. T436 (Prokaryotes > Bacteria > Bacteroidota > Salegentibacter)
Genes are placed on KEGG's reference pathway by orthology. The organism may not use every step.
Only part of this genome's gene assignments is listed here.

Interactions and regulation (reference wiring, genes placed by orthology):
- AO058_04295 [nagZ]/AO058_12390 [nagZ] indirectly inhibits AO058_07790 [blaI].
- beta-Lactam antibiotics inhibits AO058_04795 [mrcA]/AO058_12145 [mrcA], AO058_07255 [mrdA], AO058_01475 [ftsI] and AO058_02780 [tolC]/AO058_03715 [oprM].
- beta-Lactam antibiotics activates AO058_08910 [blaR1].
- AO058_08910 [blaR1] inhibits AO058_07790 [blaI].

Genes:
- AO058_04295: serine hydrolase [K01207; EC 3.2.1.52]
- AO058_12390: beta-N-acetylglucosaminidase [K01207; EC 3.2.1.52]
- AO058_07790: penicillinase repressor [K02171]
- AO058_08910: hypothetical protein [K02172]
- AO058_01475: penicillin-binding protein [K03587; EC 3.4.16.4]
- AO058_04795: penicillin-binding protein [K05366; EC 2.4.99.28, 3.4.16.4]
- AO058_12145: penicillin-binding protein [K05366; EC 2.4.99.28, 3.4.16.4]
- AO058_07255: penicillin-binding protein [K05515; EC 3.4.16.4]
- AO058_02780: transporter [K12340]
- AO058_03715: hypothetical protein [K18139]

This pathway is beta-Lactam resistance - Salegentibacter sp. T436.
KEGG pathway salt01501
Class: Human Diseases > Drug resistance: antimicrobial

The beta-lactam antibiotics are the most widely used group of antibiotics, which exert their effect by interfering with the structural crosslinking of peptidoglycans in bacterial cell walls. Over the past decades, a rapid increase in the number of beta-lactam-resistant clinical isolates is observed. Bacterial resistance to beta-lactam antibiotics can be achieved by any of the following strategies: producing inactivating enzymes called beta-lactamases, altering the beta-lactam targets of penicillin-binding proteins (PBPs), reducing transport of beta-lactams into the periplasmic space via changes in porins, and using the mechanisms for exclusion of beta-lactams by way of efflux pumps. Resistance may result from intrinsic properties of organisms, through gene mutations, and through plasmid- and transposon-specified genes.
